Purine metabolism in Formosa agariphila KMM 3901 type strain KMM 3901
Subsystem of EMBL GEMs Formosa agariphila KMM 3901 type strain KMM 3901, a genome-scale metabolic model of Formosa agariphila KMM 3901 type strain KMM 3901. It holds 3 reactions and 2 genes.
The model file names no subsystems; reactions are grouped by the subsystem or pathway that their identifiers have in BiGG, VMH, KEGG or MetaCyc, so a group may be only a fragment of its pathway.

1. Allantoin transport in via proton symport (ALLTNt2r)
   Allantoin [extracellular space] + H+ [extracellular space] <=> Allantoin [cytosol] + H+ [cytosol]

2. Deoxyadenosine kinase (DADNK), EC 2.7.1.76
   ATP + Deoxyadenosine => ADP + DAMP + H+  (cytosol)
   Genes: WP_038526647.1

3. Deoxyguanosine kinase (DGNSK), EC 2.7.1.113, 2.7.1.145, 2.7.1.74
   ATP + Deoxyguanosine => ADP + DGMP + H+  (cytosol)
   Genes: WP_038526579.1

Genes: WP_038526647.1, WP_038526579.1